Organism: Thermaerobacter marianensis DSM 12885, genome GCF_000184705.1 (Clostridia); 7 of 46 orthologous groups of one pathway present.

- Cas3, CRISPR-Cas type I system-associated endonuclease/helicase Cas3 (COG1203): TMAR_RS07920 (WP_013495974.1, 1037 aa), TMAR_RS12170 (WP_013495358.1, 1021 aa)
- Cas6, CRISPR/Cas system endoribonuclease Cas6, RAMP superfamily (COG1583): TMAR_RS07940 (WP_013495978.1, 358 aa)
- Cas5, CRISPR/Cas system-associated protein Cas5, RAMP superfamily (COG1688): TMAR_RS07925 (WP_013495975.1, 253 aa)
- Cas7, CRISPR-Cas system type I effector complex subunit Cas7,  RAMP superfamily (COG3649): TMAR_RS07930 (WP_013495976.1, 313 aa)
- Cas8g1, CRISPR-Cas system type I-G effector complex large subunit Cas8g1 (COG5944): TMAR_RS04810 (WP_013495357.1, 341 aa)
- Csb1gr7, CRISPR-Cas system type I-G effector complex subunit Csb1, RAMP superfamily Cas7 group (COG5945): TMAR_RS04825 (WP_013495360.1, 401 aa)
- Csb5gr5, CRISPR-Cas system type I-G effector complex subunit Csb5, RAMP superfamily Cas5 group (COG5946): TMAR_RS04820 (WP_042500230.1, 465 aa)
Not found in this genome: Csm5 (COG1332), Cmr4 (COG1336), Csm3 (COG1337), Cas2 (COG1343), Cas10 (COG1353), Cmr1 (COG1367), Csm2 (COG1421), Cas4 (COG1468), Csx1 (COG1517), Cas1 (COG1518), Csm4 (COG1567), Cmr6 (COG1604), Cmr3 (COG1769), Cas7 (COG1857), Cas3 (COG2254), Cmr5 (COG3337), Csa3 (COG3415), Cas9 (COG3513), Csm6 (COG4006), Cas4 (COG4343), Cas6a (COG5551), Cas10d (COG5930), Cas12a (COG5931), Cas3f (COG5932), Cas5f (COG5933), Cas6e (COG5934), Cas6f (COG5935), Cas7f (COG5936), Cas8a4 (COG5937), Cas8b1 (COG5938), Cas8b2 (COG5939), Cas8b3 (COG5940), Cas8c (COG5941), Cas8e (COG5942), Cas8f (COG5943), Csc1gr5 (COG5947), Csc2gr7 (COG5948), Cse2gr11 (COG5949), Csx10gr5 (COG5950)

Pathway or system: CRISPR-Cas system.
